MapMan bin: Cell cycle organisation > mitosis and meiosis > meiotic recombination > meiotic initiation > meiotic synchrony regulator (FST)
Species: Tarenaya hassleriana
Database: MapMan bin assignment (PLAZA 5.0)
Identifier: 13.3.5.1.1
Parent bin: Cell cycle organisation > mitosis and meiosis > meiotic recombination > meiotic initiation

Genes assigned to this bin (3):
- THA.LOC104810796
- THA.LOC104809311
- THA.LOC104817437
